MapMan bin: Protein homeostasis > autophagy > phagophore expansion > ATG8-binding cargo receptor activities > cargo receptor protein (ATI1/2)
Species: Lotus japonicus
Database: MapMan bin assignment (MapMan store resource 543)
Identifier: 19.3.3.1.1
Parent bin: Protein homeostasis > autophagy > phagophore expansion > ATG8-binding cargo receptor activities

Genes assigned to this bin (1):
- lotjagi1g1v0477500
